Gluconeogenesis in Sphingobium vermicomposti

Class: Carbohydrate biosynthesis. Proteins placed by automatic annotation (unreviewed entries).

Member: pyruvate, water dikinase (EC 2.7.9.2). Genes: FHS54_000362 (A0A846M1B0)
  pyruvate + ATP + H2O = phosphoenolpyruvate + AMP + phosphate + 2 H(+) [RHEA:11364]
Member: glucose-6-phosphate isomerase (EC 5.3.1.9). Genes: pgi (FHS54_001598, A0A846M3Z5)
  alpha-D-glucose 6-phosphate = beta-D-fructose 6-phosphate [RHEA:11816]
Member: triose-phosphate isomerase (EC 5.3.1.1). Genes: tpiA (FHS54_001107, A0A846M682)
  D-glyceraldehyde 3-phosphate = dihydroxyacetone phosphate [RHEA:18585]
Member: phosphoenolpyruvate carboxykinase (ATP) (EC 4.1.1.49). Genes: pckA (FHS54_000317, A0A846M2S2), pckA (FHS54_002169, A0A846M933)
  oxaloacetate + ATP = phosphoenolpyruvate + ADP + CO2 [RHEA:18617]
